Organism: Tangfeifania diversioriginum. Proteins placed by automatic annotation (unreviewed entries).

Sub-pathway: GDP-L-fucose from GDP-alpha-D-mannose
Step 2 of 2: GDP-L-fucose synthase (EC 1.1.1.271). Genes: fcl (SAMN05444280_11961, A0A1M6JAK1)
  GDP-beta-L-fucose + NADP(+) = GDP-4-dehydro-alpha-D-rhamnose + NADPH + H(+) [RHEA:18885]

Pathway: GDP-L-fucose biosynthesis via de novo pathway (nucleotide-sugar biosynthesis) in Tangfeifania diversioriginum.
